A KEGG organism pathway
Organism: Skermanella mucosa (Prokaryotes > Bacteria > Alphaproteobacteria > Skermanella)
The steps and any description are KEGG's general ones. This genome's genes are matched to them by orthology.

Reaction sequence 1 (genes listed for only part of it):
(1) L-Glutamate => 4-Aminobutanoate. Reaction R00261. No gene is listed for this step.
(2) 4-Aminobutanoate <=> Succinate semialdehyde. 4-Aminobutanoate + Pyruvate <=> Succinate semialdehyde + L-Alanine (R10178, EC 2.6.1.96). Catalysed by 4-aminobutyrate---pyruvate transaminase: JL100_019940.
(3) Succinate semialdehyde => Succinate. Succinate semialdehyde + NAD+ + H2O <=> Succinate + NADH + H+ (R00713, EC 1.2.1.16). Catalysed by succinate-semialdehyde dehydrogenase / glutarate-semialdehyde dehydrogenase: gabD (JL100_005075). Alternatively: Succinate semialdehyde + NADP+ + H2O <=> Succinate + NADPH + H+ (R00714, EC 1.2.1.16, 1.2.1.79). Catalysed by succinate-semialdehyde dehydrogenase / glutarate-semialdehyde dehydrogenase: gabD.

Reaction sequence 2 (genes listed for only part of it):
(1) Acetyl-CoA <=> Acetoacetyl-CoA. 2 Acetyl-CoA <=> CoA + Acetoacetyl-CoA (R00238, EC 2.3.1.9). Catalysed by acetyl-CoA C-acetyltransferase: JL100_001210, JL100_011830, bktB (JL100_022735), JL100_032160, JL100_034580.
(2) Acetoacetyl-CoA + Acetyl-CoA => (S)-3-Hydroxy-3-methylglutaryl-CoA. Reaction R01978. No gene is listed for this step.
(3) (S)-3-Hydroxy-3-methylglutaryl-CoA => Acetoacetate + Acetyl-CoA. (S)-3-Hydroxy-3-methylglutaryl-CoA <=> Acetyl-CoA + Acetoacetate (R01360, EC 4.1.3.4). Catalysed by hydroxymethylglutaryl-CoA lyase: JL100_001245, JL100_019120, JL100_031905, JL100_031935.
(4) Acetoacetate <=> (R)-3-Hydroxybutanoate. (R)-3-Hydroxybutanoate + NAD+ <=> Acetoacetate + NADH + H+ (R01361, EC 1.1.1.30). Catalysed by 3-hydroxybutyrate dehydrogenase: JL100_020535, JL100_022540, JL100_031100.
(5) From the product of step 3: Acetoacetate => Acetone. Reaction R01366. No gene is listed for this step.

Further reactions:
* Acetoacetate <=> Acetoacetyl-CoA. Succinyl-CoA + Acetoacetate <=> Succinate + Acetoacetyl-CoA (R00410, EC 2.8.3.5). Catalysed by 3-oxoacid CoA-transferase subunit A: JL100_026785, JL100_027680; 3-oxoacid CoA-transferase subunit B: JL100_026780, JL100_027685.
* Acetoacetyl-CoA <=> Acetoacetate. Acetoacetyl-CoA + Acetate <=> Acetoacetate + Acetyl-CoA (R01359, EC 2.8.3.8). Catalysed by acetate CoA/acetoacetate CoA-transferase alpha subunit: JL100_011140; acetate CoA/acetoacetate CoA-transferase beta subunit: JL100_011145.
* Propan-2-ol <=> Acetone. Propan-2-ol + NAD+ <=> Acetone + NADH + H+ (R10703, EC 1.1.1.-). Catalysed by NAD+-dependent secondary alcohol dehydrogenase Adh1: JL100_021435.
* Methyl acetate => Methanol. Methyl acetate + H2O <=> Acetate + Methanol (R10705, EC 3.1.1.114). Catalysed by methyl acetate hydrolase: JL100_034980.
* Succinate <=> Fumarate. Quinone + Succinate <=> Hydroquinone + Fumarate (R02164, EC 1.3.5.1). Catalysed by succinate dehydrogenase flavoprotein subunit: sdhA (JL100_011205); succinate dehydrogenase iron-sulfur subunit: JL100_011200; succinate dehydrogenase cytochrome b subunit: sdhC (JL100_011215); succinate dehydrogenase membrane anchor subunit: sdhD (JL100_011210).
* (R)-Malate <=> Pyruvate. (R)-Malate + NAD+ <=> Pyruvate + CO2 + NADH + H+ (R00215, EC 1.1.1.83). Catalysed by tartrate dehydrogenase/decarboxylase / D-malate dehydrogenase: JL100_007235.
* Pyruvate => (S)-2-Acetolactate. (S)-2-Acetolactate + CO2 <=> 2 Pyruvate (R00226, EC 2.2.1.6). Catalysed by acetolactate synthase I/II/III large subunit: JL100_003355, JL100_003975, JL100_016080, JL100_030820; acetolactate synthase I/III small subunit: ilvN (JL100_003970).
* (R)-Acetoin <=> (R,R)-Butane-2,3-diol. (R,R)-Butane-2,3-diol + NAD+ <=> (R)-Acetoin + NADH + H+ (R02946, EC 1.1.1.4). Catalysed by meso-butanediol dehydrogenase / (S,S)-butanediol dehydrogenase / diacetyl reductase: JL100_021735; alcohol / (R,R)-butanediol / aldehyde dehydrogenase: JL100_034850.
* Diacetyl => (R)-Acetoin. (R)-Acetoin + NAD+ <=> Diacetyl + NADH + H+ (R02855, EC 1.1.1.303). Catalysed by meso-butanediol dehydrogenase / (S,S)-butanediol dehydrogenase / diacetyl reductase: JL100_021735.
* Diacetyl => (S)-Acetoin. Diacetyl + NADH + H+ <=> (S)-Acetoin + NAD+ (R09078, EC 1.1.1.304). Catalysed by meso-butanediol dehydrogenase / (S,S)-butanediol dehydrogenase / diacetyl reductase: JL100_021735; meso-butanediol dehydrogenase / (S,S)-butanediol dehydrogenase / diacetyl reductase: JL100_016015.
* (S)-Acetoin <=> (S,S)-Butane-2,3-diol. (S,S)-Butane-2,3-diol + NAD+ <=> (S)-Acetoin + NADH + H+ (R03707, EC 1.1.1.76). Catalysed by meso-butanediol dehydrogenase / (S,S)-butanediol dehydrogenase / diacetyl reductase: JL100_021735; meso-butanediol dehydrogenase / (S,S)-butanediol dehydrogenase / diacetyl reductase: JL100_016015.
* Pyruvate => Acetyl-CoA. 2 Reduced ferredoxin + Acetyl-CoA + CO2 + 2 H+ <=> 2 Oxidized ferredoxin + Pyruvate + CoA (R01196, EC 1.2.7.1). Catalysed by pyruvate-ferredoxin/flavodoxin oxidoreductase: nifJ (JL100_028120).
* Butanoyl-CoA => Crotonoyl-CoA. Butanoyl-CoA + FAD <=> FADH2 + Crotonoyl-CoA (R01175, EC 1.3.8.1). Catalysed by butyryl-CoA dehydrogenase: JL100_001220.
* Butanoyl-CoA <=> Butanoic acid. Butanoyl-CoA + Acetate <=> Butanoic acid + Acetyl-CoA (R01179, EC 2.8.3.8). Catalysed by acetate CoA/acetoacetate CoA-transferase alpha subunit: JL100_011140; acetate CoA/acetoacetate CoA-transferase beta subunit: JL100_011145.
* Crotonoyl-CoA <=> (S)-3-Hydroxybutanoyl-CoA. (S)-3-Hydroxybutanoyl-CoA <=> Crotonoyl-CoA + H2O (R03026, EC 4.2.1.17). Catalysed by enoyl-CoA hydratase: JL100_029870.
* (S)-3-Hydroxybutanoyl-CoA <=> Acetoacetyl-CoA. (S)-3-Hydroxybutanoyl-CoA + NAD+ <=> Acetoacetyl-CoA + NADH + H+ (R01975, EC 1.1.1.35). Catalysed by 3-hydroxyacyl-CoA dehydrogenase: JL100_003545, JL100_036265.
* (S)-3-Hydroxybutanoyl-CoA <=> Acetoacetyl-CoA. (S)-3-Hydroxybutanoyl-CoA + NADP+ <=> Acetoacetyl-CoA + NADPH + H+ (R01976, EC 1.1.1.157). Catalysed by 3-hydroxybutyryl-CoA dehydrogenase: JL100_016605, JL100_017760.
* (R)-3-Hydroxybutanoyl-CoA <=> Acetoacetyl-CoA. (R)-3-Hydroxybutanoyl-CoA + NADP+ <=> Acetoacetyl-CoA + NADPH + H+ (R01977, EC 1.1.1.36). Catalysed by acetoacetyl-CoA reductase: phbB (JL100_011835), phbB (JL100_032155).
* (R)-3-Hydroxybutanoyl-CoA <=> Crotonoyl-CoA. (R)-3-Hydroxybutanoyl-CoA <=> Crotonoyl-CoA + H2O (R03027, EC 4.2.1.55). Catalysed by 3-hydroxybutyryl-CoA dehydratase: JL100_020800.
* (R)-3-Hydroxybutanoyl-CoA <=> Poly-beta-hydroxybutyrate. n (R)-3-Hydroxybutanoyl-CoA <=> Poly-beta-hydroxybutyrate + n CoA (R04254, EC 2.3.1.304). Catalysed by poly[(R)-3-hydroxyalkanoate] polymerase subunit PhaC: JL100_007790, phaC (JL100_010020), JL100_011825, JL100_012655, phaC (JL100_012665), phaC (JL100_032140).
* Poly-beta-hydroxybutyrate <=> (R)-3-((R)-3-Hydroxybutanoyloxy)butanoate. Poly-beta-hydroxybutyrate + H2O <=> Poly[(R)-3-hydroxybutanoate]x + (R)-3-((R)-3-Hydroxybutanoyloxy)butanoate (R05118, EC 3.1.1.75). Catalysed by poly(3-hydroxybutyrate) depolymerase: phaZ (JL100_021930), phaZ (JL100_025725).
* (R)-3-((R)-3-Hydroxybutanoyloxy)butanoate <=> (R)-3-Hydroxybutanoate. (R)-3-((R)-3-Hydroxybutanoyloxy)butanoate + H2O <=> 2 (R)-3-Hydroxybutanoate (R00048, EC 3.1.1.22). Catalysed by hydroxybutyrate-dimer hydrolase: JL100_016160.
* 4-Hydroxybutanoic acid <=> Succinate semialdehyde. 4-Hydroxybutanoic acid + NAD+ <=> Succinate semialdehyde + NADH + H+ (R01644, EC 1.1.1.61). Catalysed by 4-hydroxybutyrate dehydrogenase: JL100_018310.
* meso-2,3-Butanediol <=> (R)-Acetoin. meso-2,3-Butanediol + NAD+ <=> (R)-Acetoin + NADH + H+ (R10505, EC 1.1.1.-). Catalysed by meso-butanediol dehydrogenase / (S,S)-butanediol dehydrogenase / diacetyl reductase: JL100_021735; meso-butanediol dehydrogenase / (S,S)-butanediol dehydrogenase / diacetyl reductase: JL100_016015.
* Propane => Propan-2-ol. Propane + NADH + H+ + Oxygen <=> Propan-2-ol + NAD+ + H2O (R10702, EC 1.14.13.227). Catalysed by propane 2-monooxygenase large subunit: JL100_021455, JL100_032505; propane 2-monooxygenase small subunit: JL100_021465, JL100_032495; propane monooxygenase reductase component: JL100_021460, JL100_032500; propane monooxygenase coupling protein: JL100_021470, JL100_032490.

Compounds on the reference map, across all species:
Pyruvate; Acetyl-CoA; L-Glutamate; 2-Oxoglutarate; Succinate; Succinyl-CoA; Fumarate; Methanol; Butanoyl-CoA; Acetoacetate; Acetone; Succinate semialdehyde; Butanoic acid; Acetoacetyl-CoA; 4-Aminobutanoate; (S)-3-Hydroxy-3-methylglutaryl-CoA; (R)-Malate; Diacetyl; (R)-Acetoin; Crotonoyl-CoA; 4-Hydroxybutanoic acid; (R)-3-Hydroxybutanoate; (S)-3-Hydroxybutanoyl-CoA; Maleic acid; Butanal; (S)-Acetoin; Propan-2-ol; Vinylacetyl-CoA; Glutaconyl-1-CoA; Butanoylphosphate; 2-Hydroxyglutarate; (R,R)-Butane-2,3-diol; (S,S)-Butane-2,3-diol; 2-Hydroxyglutaryl-CoA; (R)-3-Hydroxybutanoyl-CoA; (R)-3-((R)-3-Hydroxybutanoyloxy)butanoate; (S)-2-Acetolactate; 1-Butanol; Poly-beta-hydroxybutyrate; 3-Butynoate; 3-Butyn-1-al; 3-Butyn-1-ol; 4-Hydroxybutyryl-CoA; Methyl acetate; meso-2,3-Butanediol; Propane; Butane

The pathway described above: Butanoate metabolism - Skermanella mucosa
KEGG pathway smuc00650
Class: Metabolism > Carbohydrate metabolism

Related pathways:
* Glycolysis / Gluconeogenesis; Citrate cycle (TCA cycle); Alanine, aspartate and glutamate metabolism; Arginine and proline metabolism; Pyruvate metabolism; Vitamin B6 metabolism
